GDP-L-fucose biosynthesis via de novo pathway in Nocardia terrae

Class: Nucleotide-sugar biosynthesis. Proteins placed by automatic annotation (unreviewed entries).

Sub-pathway: GDP-L-fucose from GDP-alpha-D-mannose
Step 2 of 2: GDP-L-fucose synthase (EC 1.1.1.271). Genes: fcl (GPX89_08725, A0A7K1UT58)
  GDP-beta-L-fucose + NADP(+) = GDP-4-dehydro-alpha-D-rhamnose + NADPH + H(+) [RHEA:18885]
